Organism: Amphiplicatus metriothermophilus. Proteins placed by automatic annotation (unreviewed entries).

Member: phosphatidylglycerol--prolipoprotein diacylglyceryl transferase (EC 2.5.1.145). Genes: lgt (SAMN06297382_2487, A0A239PY55)
  L-cysteinyl-[prolipoprotein] + a 1,2-diacyl-sn-glycero-3-phospho-(1'-sn-glycerol) = an S-1,2-diacyl-sn-glyceryl-L-cysteinyl-[prolipoprotein] + sn-glycerol 1-phosphate + H(+) [RHEA:56712]

Pathway: lipoprotein biosynthesis (diacylglyceryl transfer) (protein modification) in Amphiplicatus metriothermophilus.
